Organism: Corynebacterium pseudotuberculosis C231. Proteins placed by automatic annotation (unreviewed entries).

Other members. Genes: lspA (CPC231_06960, D9QBC1)

Pathway: lipoprotein biosynthesis (signal peptide cleavage) (protein modification) in Corynebacterium pseudotuberculosis C231.
